A KEGG organism pathway
Organism: Borrelia turcica (Prokaryotes > Bacteria > Spirochaetota > Borrelia)
Genes are placed on KEGG's reference pathway by orthology. The organism may not use every step.

[Genes]
eno (DB313_01730): phosphopyruvate hydratase [K01689; EC 4.2.1.11]
pnp (DB313_04230): polyribonucleotide nucleotidyltransferase [K00962; EC 2.7.7.8]
rho (DB313_01175): transcription termination factor Rho [K03628]
rny (DB313_02645): ribonuclease Y [K18682; EC 3.1.-.-]
DB313_03805: ATP-dependent 6-phosphofructokinase [K00850; EC 2.7.1.11]
DB313_01365: heat-shock protein Hsp70 [K04043]
DB313_02715: molecular chaperone DnaK [K04043]
groL (DB313_03400): chaperonin GroEL [K04077; EC 5.6.1.7]

This pathway is RNA degradation - Borrelia turcica.
KEGG pathway btur03018
Class: Genetic Information Processing > Folding, sorting and degradation

The correct processing, quality control and turnover of cellular RNA molecules are critical to many aspects in the expression of genetic information. In eukaryotes, two major pathways of mRNA decay exist and both pathways are initiated by poly(A) shortening of the mRNA. In the 5' to 3' pathway, this is followed by decapping which then permits the 5' to 3' exonucleolytic degradation of transcripts. In the 3' to 5' pathway, the exosome, a large multisubunit complex, plays a key role. The exosome exists in archaeal cells, too. In bacteria, endoribonuclease E, a key enzyme involved in RNA decay and processing, organizes a protein complex called degradosome. RNase E or R interacts with the phosphate-dependent exoribonuclease polynucleotide phosphorylase, DEAD-box helicases, and additional factors in the RNA-degrading complex.
